Lipoprotein biosynthesis (N-acyl transfer) in Marinactinospora thermotolerans DSM 45154

Class: Protein modification. Proteins placed by automatic annotation (unreviewed entries).

Member: apolipoprotein N-acyltransferase (EC 2.3.1.269). Genes: lnt (SAMN02745673_04513, A0A1T4T5S7)
  N-terminal S-1,2-diacyl-sn-glyceryl-L-cysteinyl-[lipoprotein] + a glycerophospholipid = N-acyl-S-1,2-diacyl-sn-glyceryl-L-cysteinyl-[lipoprotein] + a 2-acyl-sn-glycero-3-phospholipid + H(+) [RHEA:48228]
